Dorso-ventral axis formation - Anopheles coluzzii
KEGG pathway acoz04320
Organism: Anopheles coluzzii (Eukaryotes > Animals > Insects > Diptera)
Derived from the reference map by orthology, which does not show that the pathway is active here.
Only part of this genome's gene assignments is listed here.
Class: Organismal Systems > Development and regeneration

## Interactions and regulation (reference wiring, genes placed by orthology)
- Key: -> activation, -| inhibition, => induced expression, =| repressed expression, --- binding, -+- dissociation, ..> indirect effect, -/- lost interaction, ... state change.
- Egfr -> drk
- Sos --- drk
- Ras85D --- drk
- Ras85D -> 120950415 [BRAF]
- 120950415 [BRAF] phosphorylates Dsor1
- Dsor1 phosphorylates rl
- rl phosphorylates pnt
- rl -| aop
- pnt -| br
- the complex of spir + capu -> 120947761 [K10]

## Genes
- spir (120959397): spire [K02098]
- br (120949071): broad-complex core protein isoform X1 [K02174]
- 120950790: beta-1,3-galactosyltransferase / beta-1,3-N-acetylglucosaminyltransferase [K02175; EC 2.4.1.62, 2.4.1.-]
- 120955419: bruno [K02177]
- capu (120959355): formin 2 [K02184]
- enc (120953553): a component of the cytoplasm (encore) [K02360]
- 120947761: DNA binding protein (fs(1)K10, female sterile(1)K10) [K02524]
- N (120961045): Notch 1 [K02599]
- pnt (120952665): ETS-like protein pointed isoform X1 [K02678]
- Sos (120960238): son of sevenless [K03099]
- aop (120955097): ets DNA-binding protein pokkuri isoform X1 [K03211]
- Egfr (120959256): epidermal growth factor receptor [K04361; EC 2.7.10.1]
- drk (120955710): growth factor receptor-bound protein 2 [K04364]
- 120950415: B-Raf proto-oncogene serine/threonine-protein kinase [K04365; EC 2.7.11.1]
- Dsor1 (120947396): mitogen-activated protein kinase kinase 1 [K04368; EC 2.7.12.2]
- rl (120957306): mitogen-activated protein kinase 1/3 [K04371; EC 2.7.11.24]
- Ras85D (120952693): GTPase HRas [K07827]
